A KEGG organism pathway
Organism: Ehrlichia muris (Prokaryotes > Bacteria > Alphaproteobacteria > Ehrlichia)
Derived from the reference map by orthology, which does not show that the pathway is active here.

Reactions:
  3-Amino-2-oxopropyl phosphate => Pyridoxine phosphate. 3-Amino-2-oxopropyl phosphate + 1-Deoxy-D-xylulose 5-phosphate <=> Pyridoxine phosphate + Orthophosphate + 2 H2O (R05838, EC 2.6.99.2). Catalysed by pyridoxine 5-phosphate synthase: EMUR_01410.
  Pyridoxine phosphate => Pyridoxal phosphate. Pyridoxine phosphate + Oxygen <=> Hydrogen peroxide + Pyridoxal phosphate (R00278, EC 1.4.3.5). Catalysed by pyridoxamine 5'-phosphate oxidase: EMUR_00900.
  Pyridoxine <=> Pyridoxal. Pyridoxine + Oxygen <=> Pyridoxal + Hydrogen peroxide (R01711, EC 1.4.3.5). Catalysed by pyridoxamine 5'-phosphate oxidase: EMUR_00900.
  Pyridoxamine phosphate => Pyridoxal phosphate. Pyridoxamine phosphate + H2O + Oxygen <=> Pyridoxal phosphate + Ammonia + Hydrogen peroxide (R00277, EC 1.4.3.5). Catalysed by pyridoxamine 5'-phosphate oxidase: EMUR_00900.
  Pyridoxamine <=> Pyridoxal. Pyridoxamine + H2O + Oxygen <=> Pyridoxal + Ammonia + Hydrogen peroxide (R01710, EC 1.4.3.5). Catalysed by pyridoxamine 5'-phosphate oxidase: EMUR_00900.

Compounds on the reference map, across all species:
Pyridoxal phosphate; D-Glyceraldehyde 3-phosphate; D-Ribulose 5-phosphate; Succinate semialdehyde; Pyridoxal; Glycolaldehyde; D-Erythrose 4-phosphate; Pyridoxine; Pyridoxamine; Pyridoxine phosphate; Pyridoxamine phosphate; 4-Pyridoxate; 4-Pyridoxolactone; 2-(Acetamidomethylene)succinate; 3-Hydroxy-2-methylpyridine-5-carboxylate; 4-Phospho-D-erythronate; 2-(Hydroxymethyl)-4-oxobutanoate; 3-Hydroxy-2-methylpyridine-4,5-dicarboxylate; 2-(Hydroxymethyl)-3-(acetamidomethylene)succinate; 3-Hydroxy-4-hydroxymethyl-2-methylpyridine-5-carboxylate; 2-Methyl-3-hydroxy-5-formylpyridine-4-carboxylate; Isopyridoxal; 5-Pyridoxolactone; 2-Oxo-3-hydroxy-4-phosphobutanoate; O-Phospho-4-hydroxy-L-threonine; 4-Hydroxy-L-threonine; 2-Amino-3-oxo-4-phosphonooxybutyrate; 3-Amino-2-oxopropyl phosphate

The pathway described above: Vitamin B6 metabolism - Ehrlichia muris
KEGG pathway emr00750
Class: Metabolism > Metabolism of cofactors and vitamins

Related pathways:
  Glycolysis / Gluconeogenesis; Pentose phosphate pathway; Glyoxylate and dicarboxylate metabolism; Butanoate metabolism
